N-acetylmuramate degradation in Pseudochryseolinea flava

Class: Amino-sugar metabolism. Proteins placed by automatic annotation (unreviewed entries).

Member: N-acetylmuramic acid 6-phosphate etherase (EC 4.2.1.126). Genes: murQ (DQQ10_02490, A0A364Y7E3)
  N-acetyl-D-muramate 6-phosphate + H2O = N-acetyl-D-glucosamine 6-phosphate + (R)-lactate [RHEA:26410]
